Organism: Ligilactobacillus araffinosus DSM 20653. Proteins placed by automatic annotation (unreviewed entries).

Sub-pathway: D-glyceraldehyde 3-phosphate and glycerone phosphate from D-glucose
Step 2 of 4: glucose-6-phosphate isomerase (EC 5.3.1.9). Genes: pgi (FC64_GL000123, A0A0R1ZJI0)
  alpha-D-glucose 6-phosphate = beta-D-fructose 6-phosphate [RHEA:11816]
Step 3 of 4: 6-phosphofructokinase (EC 2.7.1.11). Genes: pfkA (FC64_GL000713, A0A0R1ZBJ5)
  beta-D-fructose 6-phosphate + ATP = beta-D-fructose 1,6-bisphosphate + ADP + H(+) [RHEA:16109]

Sub-pathway: D-glyceraldehyde 3-phosphate from glycerone phosphate
Step 1 of 1: triose-phosphate isomerase (EC 5.3.1.1). Genes: tpiA (FC64_GL000514, A0A0R1ZPM1)
  D-glyceraldehyde 3-phosphate = dihydroxyacetone phosphate [RHEA:18585]

Sub-pathway: pyruvate from D-glyceraldehyde 3-phosphate
Step 2 of 5: phosphoglycerate kinase (EC 2.7.2.3). Genes: pgk (FC64_GL000515, A0A0R1ZCQ8)
  (2R)-3-phosphoglycerate + ATP = (2R)-3-phospho-glyceroyl phosphate + ADP [RHEA:14801]
Step 3 of 5: phosphoglycerate mutase (2,3-diphosphoglycerate-dependent) (EC 5.4.2.11); phosphoglycerate mutase (2,3-diphosphoglycerate-independent) (EC 5.4.2.12). Genes: gpmA (FC64_GL001364, A0A0R1ZB39), gpmA (FC64_GL000261, A0A0R1ZDF7)
  (2R)-2-phosphoglycerate = (2R)-3-phosphoglycerate [RHEA:15901]
Step 4 of 5: phosphopyruvate hydratase (EC 4.2.1.11). Genes: eno (FC64_GL000513, A0A0R1ZL42)
  (2R)-2-phosphoglycerate = phosphoenolpyruvate + H2O [RHEA:10164]
Step 5 of 5: pyruvate kinase (EC 2.7.1.40). Genes: FC64_GL000712 (A0A0R1ZD59)
  pyruvate + ATP = phosphoenolpyruvate + ADP + H(+) [RHEA:18157]

Pathway: glycolysis (carbohydrate degradation) in Ligilactobacillus araffinosus DSM 20653.
